Organism: Homo sapiens

Components:
1. DDR1 (Epithelial discoidin domain-containing receptor 1, UniProt Q08345)
2. TMEM200A (Transmembrane protein 200A, UniProt Q86VY9)
3. BET1L (BET1-like protein, UniProt Q9NYM9)
4. FHOD1 (FH1/FH2 domain-containing protein 1, UniProt Q9Y613)

hu.MAP: huMAP3_06812.1
Evidence: machine learning method evidence used in automatic assertion (ECO:0008004)

Complex: Predicted complex BET1L-DDR1-FHOD1-TMEM200A
Complex Portal accession: CPX-18373